# Other glycan degradation - Pseudoduganella lutea
KEGG pathway plue00511
Organism: Pseudoduganella lutea (Prokaryotes > Bacteria > Betaproteobacteria > Pseudoduganella)
Derived from the reference map by orthology, which does not show that the pathway is active here.
Only part of this genome's gene assignments is listed here.
Class: Metabolism > Glycan biosynthesis and metabolism

## Genes
* EWM63_00510: glycoside hydrolase family 95 protein [K15923; EC 3.2.1.51]
* EWM63_04240: glycoside hydrolase family 95 protein [K15923; EC 3.2.1.51]
* EWM63_22890: glycoside hydrolase family 95 protein [K15923; EC 3.2.1.51]
